EMBL GEMs Microbacterium trichothecenolyticum DSM 8608: Transport, Inner Membrane
Organism: Microbacterium trichothecenolyticum DSM 8608
118 reactions and 82 genes.
The model file names no subsystems; reactions are grouped by the subsystem or pathway that their identifiers have in BiGG, VMH, KEGG or MetaCyc, so a group may be only a fragment of its pathway.

- 1,2-Diacyl-sn-glycerol (dihexadecanoyl, n-C16:0) [periplasm] → 1,2-Diacyl-sn-glycerol (dihexadecanoyl, n-C16:0) [cytosol]. 1,2 diacylglycerol transport via flipping (periplasm to cytoplasm, n-C16:0), no gene assigned.
- 2-Acyl-sn-glycero-3-phosphoethanolamine (n-C12:0) [periplasm] → 2-Acyl-sn-glycero-3-phosphoethanolamine (n-C12:0) [cytosol]. 2-Acyl-sn-glycero-3-phosphoethanolamine (n-C12:0) transporter via facilitated diffusion (periplasm), no gene assigned.
- 2-Acyl-sn-glycero-3-phosphoethanolamine (n-C14:0) [periplasm] → 2-Acyl-sn-glycero-3-phosphoethanolamine (n-C14:0) [cytosol]. 2-Acyl-sn-glycero-3-phosphoethanolamine (n-C14:0) transporter via facilitated diffusion (periplasm), no gene assigned.
- 2-Acyl-sn-glycero-3-phosphoethanolamine (n-C14:1) [periplasm] → 2-Acyl-sn-glycero-3-phosphoethanolamine (n-C14:1) [cytosol]. 2-Acyl-sn-glycero-3-phosphoethanolamine (n-C14:1) transporter via facilitated diffusion (periplasm), no gene assigned.
- 2-Acyl-sn-glycero-3-phosphoethanolamine (n-C16:0) [periplasm] → 2-Acyl-sn-glycero-3-phosphoethanolamine (n-C16:0) [cytosol]. 2-Acyl-sn-glycero-3-phosphoethanolamine (n-C16:0) transporter via facilitated diffusion (periplasm), no gene assigned.
- 2-Acyl-sn-glycero-3-phosphoethanolamine (n-C16:1) [periplasm] → 2-Acyl-sn-glycero-3-phosphoethanolamine (n-C16:1) [cytosol]. 2-Acyl-sn-glycero-3-phosphoethanolamine (n-C16:1) transporter via facilitated diffusion (periplasm), no gene assigned.
- 2-Acyl-sn-glycero-3-phosphoethanolamine (n-C18:0) [periplasm] → 2-Acyl-sn-glycero-3-phosphoethanolamine (n-C18:0) [cytosol]. 2-Acyl-sn-glycero-3-phosphoethanolamine (n-C18:0) transporter via facilitated diffusion (periplasm), no gene assigned.
- 2-Acyl-sn-glycero-3-phosphoethanolamine (n-C18:1) [periplasm] → 2-Acyl-sn-glycero-3-phosphoethanolamine (n-C18:1) [cytosol]. 2-Acyl-sn-glycero-3-phosphoethanolamine (n-C18:1) transporter via facilitated diffusion (periplasm), no gene assigned.
- 2-Acyl-sn-glycero-3-phosphoglycerol (n-C12:0) [periplasm] → 2-Acyl-sn-glycero-3-phosphoglycerol (n-C12:0) [cytosol]. 2-Acyl-sn-glycero-3-phosphoglycerol (n-C12:0) transporter via facilitated diffusion (periplasm), no gene assigned.
- 2-Acyl-sn-glycero-3-phosphoglycerol (n-C14:0) [periplasm] → 2-Acyl-sn-glycero-3-phosphoglycerol (n-C14:0) [cytosol]. 2-Acyl-sn-glycero-3-phosphoglycerol (n-C14:0) transporter via facilitated diffusion (periplasm), no gene assigned.
- 2-Acyl-sn-glycero-3-phosphoglycerol (n-C14:1) [periplasm] → 2-Acyl-sn-glycero-3-phosphoglycerol (n-C14:1) [cytosol]. 2-Acyl-sn-glycero-3-phosphoglycerol (n-C14:1) transporter via facilitated diffusion (periplasm), no gene assigned.
- 2-Acyl-sn-glycero-3-phosphoglycerol (n-C16:0) [periplasm] → 2-Acyl-sn-glycero-3-phosphoglycerol (n-C16:0) [cytosol]. 2-Acyl-sn-glycero-3-phosphoglycerol (n-C16:0) transporter via facilitated diffusion (periplasm), no gene assigned.
- 2-Acyl-sn-glycero-3-phosphoglycerol (n-C16:1) [periplasm] → 2-Acyl-sn-glycero-3-phosphoglycerol (n-C16:1) [cytosol]. 2-Acyl-sn-glycero-3-phosphoglycerol (n-C16:1) transporter via facilitated diffusion (periplasm), no gene assigned.
- 2-Acyl-sn-glycero-3-phosphoglycerol (n-C18:0) [periplasm] → 2-Acyl-sn-glycero-3-phosphoglycerol (n-C18:0) [cytosol]. 2-Acyl-sn-glycero-3-phosphoglycerol (n-C18:0) transporter via facilitated diffusion (periplasm), no gene assigned.
- 2-Acyl-sn-glycero-3-phosphoglycerol (n-C18:1) [periplasm] → 2-Acyl-sn-glycero-3-phosphoglycerol (n-C18:1) [cytosol]. 2-Acyl-sn-glycero-3-phosphoglycerol (n-C18:1) transporter via facilitated diffusion (periplasm), no gene assigned.
- H+ [periplasm] + 2-Dehydro-D-gluconate [periplasm] → H+ [cytosol] + 2-Dehydro-D-gluconate [cytosol]. 2DHGLCNkt tpp, no gene assigned.
- H+ [periplasm] + 3-Methylbutanoic acid [periplasm] → H+ [cytosol] + 3-Methylbutanoic acid [cytosol]. H+/Isovalerate symport (periplasm), encoded by WP_045297755.1.
- Sodium [periplasm] + 3-Methylbutanoic acid [periplasm] → Sodium [cytosol] + 3-Methylbutanoic acid [cytosol]. Na+/Isovalerate symport (periplasm), encoded by WP_045297755.1.
- H+ [periplasm] + 4-Hydroxybenzaldehyde [periplasm] → H+ [cytosol] + 4-Hydroxybenzaldehyde [cytosol]. 4-hydroxybenzoaldehyde transport in via proton symport  (periplasm), no gene assigned.
- H+ [periplasm] + 4-Hydroxyphenylacetate [periplasm] → H+ [cytosol] + 4-Hydroxyphenylacetate [cytosol]. 4 hydroxyphenylacetate transport in via proton symport periplasm, encoded by WP_045296949.1 or WP_045301257.1.
- H+ [periplasm] + 4-Hydroxy-L-threonine [periplasm] ⇌ 4-Hydroxy-L-threonine [cytosol] + H+ [cytosol]. 4-hydroxy-L-threonine transport, no gene assigned.
- Phosphoenolpyruvate [cytosol] + N-Acetyl-D-glucosamine [periplasm] → N-Acetyl-D-glucosamine 6-phosphate [cytosol] + Pyruvate [cytosol]. N-Acetyl-D-glucosamine transport via PEP:Pyr PTS  (periplasm), encoded by WP_045297931.1 and WP_045302646.1.
- H+ [periplasm] + Pyruvate [periplasm] ⇌ H+ [cytosol] + Pyruvate [cytosol]. Pyruvate reversible transport via proton symport (periplasm), encoded by WP_045297755.1.
- Acetate [periplasm] + H+ [periplasm] ⇌ Acetate [cytosol] + H+ [cytosol]. Acetate reversible transport via proton symport (periplasm), encoded by WP_045297755.1.
- Acetate [periplasm] + Sodium [periplasm] ⇌ Acetate [cytosol] + Sodium [cytosol]. Na+/Acetate symport (periplasm), encoded by WP_045297749.1 or WP_045297755.1.
- Adenine [periplasm] + H+ [periplasm] ⇌ Adenine [cytosol] + H+ [cytosol]. Adenine transport via proton symport (reversible) (periplasm), encoded by WP_045300756.1.
- ATP [cytosol] + H2O [cytosol] + D-Alanyl-D-alanine [periplasm] → ADP [cytosol] + D-Alanyl-D-alanine [cytosol] + H+ [cytosol] + Phosphate [cytosol]. D-alanyl-D-alanine (DalaDala) transport via ABC system (periplasm), encoded by (WP_045297468.1 and WP_045298557.1 and WP_045300352.1 and WP_045301922.1 and WP_084695554.1) or (WP_045297468.1 and WP_045300352.1 and WP_045300993.1 and WP_045301922.1 and WP_084695554.1).
- Butyrate (n-C4:0) [periplasm] + H+ [periplasm] ⇌ Butyrate (n-C4:0) [cytosol] + H+ [cytosol]. Butyrate transport via proton symport, reversible (periplasm), encoded by WP_045297755.1.
- Butyrate (n-C4:0) [periplasm] + Sodium [periplasm] → Butyrate (n-C4:0) [cytosol] + Sodium [cytosol]. Butyrate transport via sodium symport (periplasm), encoded by WP_045297755.1.
- H+ [periplasm] + Benzyl alcohol [periplasm] → H+ [cytosol] + Benzyl alcohol [cytosol]. Benzyl alcohol transport in via proton symport (periplasm), no gene assigned.
- ATP [cytosol] + H2O [cytosol] + Calcium [periplasm] → ADP [cytosol] + Calcium [cytosol] + H+ [cytosol] + Phosphate [cytosol]. Calcium transport via ABC system (periplasm) (EC 3.6.3.8), encoded by WP_045299830.1.
- Phosphoenolpyruvate [cytosol] + Cellobiose [extracellular space] → Pyruvate [cytosol] + 6pgg c [cytosol]. Cellobiose transport via PEPPyr PTS, no gene assigned.
- ATP [cytosol] + H2O [cytosol] + Cys-Gly [periplasm] → ADP [cytosol] + Cys-Gly [cytosol] + H+ [cytosol] + Phosphate [cytosol]. L-Cysteinylglycine (Cys-Gly) transport via ABC system (periplasm), encoded by (WP_045297468.1 and WP_045298557.1 and WP_045300352.1 and WP_045301922.1 and WP_084695554.1) or (WP_045297468.1 and WP_045300352.1 and WP_045300993.1 and WP_045301922.1 and WP_084695554.1).
- D-Carnitine [periplasm] + H+ [periplasm] ⇌ D-Carnitine [cytosol] + H+ [cytosol]. D-carnitine outward transport (H+ antiport), encoded by WP_045297105.1.
- L-Carnitine [periplasm] + H+ [periplasm] ⇌ L-Carnitine [cytosol] + H+ [cytosol]. L-carnitine outward transport (H+ antiport), encoded by WP_045297105.1.
- D-Alanine [periplasm] + H+ [periplasm] → D-Alanine [cytosol] + H+ [cytosol]. D-alanine transport in via proton symport (periplasm), encoded by WP_052676835.1.
- H+ [periplasm] + D Arabinose [cytosol] → H+ [cytosol] + D Arabinose [periplasm]. D-arabinose transport via proton antiport (periplasm), encoded by WP_045297011.1 or WP_045300178.1 or WP_052676765.1.
- H+ [periplasm] + Deoxyribose [periplasm] ⇌ H+ [cytosol] + Deoxyribose [cytosol]. Deoxy D ribose transport via proton symport periplasm, no gene assigned.
- H+ [periplasm] + 1-deoxy-D-xylulose [periplasm] → 1-deoxy-D-xylulose [cytosol] + H+ [cytosol]. 1-deoxy-d-xyluose transport, no gene assigned.
- ATP [cytosol] + CoA [cytosol] + H+ [periplasm] + Isobutyrate [periplasm] → AMP [cytosol] + H+ [cytosol] + Diphosphate [cytosol] + Isobutyryl-CoA [cytosol]. Fatty-acid--CoA ligase (isobutanoate transport via vectoral Co-A coupling), encoded by WP_045297692.1.
- ATP [cytosol] + CoA [cytosol] + Butyrate (n-C4:0) [periplasm] + H+ [periplasm] → AMP [cytosol] + Butanoyl-CoA [cytosol] + H+ [cytosol] + Diphosphate [cytosol]. Fatty-acid--CoA ligase (butanoate transport via vectoral Co-A coupling), encoded by WP_045297692.1.
- ATP [cytosol] + CoA [cytosol] + H+ [periplasm] + 3-Methylbutanoic acid [periplasm] → AMP [cytosol] + H+ [cytosol] + Diphosphate [cytosol] + Isovaleryl-CoA [cytosol]. Fatty-acid--CoA ligase (isovalerate transport via vectoral Co-A coupling), encoded by WP_045297692.1.
- GTP [cytosol] + H2O [cytosol] + Fe3+ [periplasm] → Fe3+ [cytosol] + GDP [cytosol] + H+ [cytosol] + Phosphate [cytosol]. Iron (III) transport via ABC system (GTP) (periplasm), encoded by WP_045302673.1.
- Enterochelin [cytosol] + H+ [periplasm] → H+ [cytosol] + Enterochelin [periplasm]. Enterochelin transport (secretion), encoded by WP_045297335.1.
- Phosphoenolpyruvate [cytosol] + D-Fructose [periplasm] → D-Fructose 1-phosphate [cytosol] + Pyruvate [cytosol]. D-fructose transport via PEP:Pyr PTS (periplasm), encoded by WP_045297931.1 and WP_045297932.1 and WP_045300983.1.
- ATP [cytosol] + H2O [cytosol] + Sn-Glycero-3-phosphoethanolamine [periplasm] → ADP [cytosol] + Sn-Glycero-3-phosphoethanolamine [cytosol] + H+ [cytosol] + Phosphate [cytosol]. Sn-glycerol-3-phosphoethanolamine transport via ABC system (periplasm), encoded by WP_045296033.1 and WP_045296258.1 and WP_045300288.1 and WP_045300819.1.
- ATP [cytosol] + H2O [cytosol] + Glycerophosphoglycerol [periplasm] → ADP [cytosol] + Glycerophosphoglycerol [cytosol] + H+ [cytosol] + Phosphate [cytosol]. Sn-glycerol-3-phosphoglycerol transport via ABC system (periplasm), encoded by WP_045296033.1 and WP_045296258.1 and WP_045300288.1 and WP_045300819.1.
- ATP [cytosol] + H2O [cytosol] + D-Galactose [periplasm] → ADP [cytosol] + D-Galactose [cytosol] + H+ [cytosol] + Phosphate [cytosol]. D-galactose transport via ABC system (periplasm) (EC 3.6.3.17), encoded by WP_045297803.1 and WP_045297804.1 and WP_045297805.1 and WP_084695491.1.
- D-Gluconate [periplasm] + H+ [periplasm] ⇌ D-Gluconate [cytosol] + H+ [cytosol]. D-gluconate transport via proton symport, reversible (periplasm), encoded by WP_084695620.1.
- D-Glucose [periplasm] + H+ [periplasm] → D-Glucose [cytosol] + H+ [cytosol]. D-glucose transport in via proton symport (periplasm), encoded by WP_045299862.1.
- ATP [cytosol] + H2O [cytosol] + Glycerol 3-phosphate [periplasm] → ADP [cytosol] + Glycerol 3-phosphate [cytosol] + H+ [cytosol] + Phosphate [cytosol]. Sn-Glycerol 3-phosphate transport via ABC system (periplasm) (EC 3.6.3.20), encoded by WP_045296033.1 and WP_045296258.1 and WP_045300288.1 and WP_045300819.1.
- Glycolate [periplasm] + Sodium [periplasm] → Glycolate [cytosol] + Sodium [cytosol]. Glycolate transport via sodium symport (periplasm), encoded by WP_045297749.1.
- Glycerol [cytosol] ⇌ Glycerol [periplasm]. Glycerol transport via channel (periplasm), spontaneous (no gene).
- H2O [periplasm] ⇌ H2O [cytosol]. H2O transport via diffusion (periplasm), encoded by WP_045301086.1 (can also be spontaneous).
- H+ [periplasm] + Hexanoate (n-C6:0) [periplasm] ⇌ H+ [cytosol] + Hexanoate (n-C6:0) [cytosol]. Hexanoate transport via proton symport, reversible (periplasm), no gene assigned.
- ATP [cytosol] + H2O [cytosol] + L-Histidine [periplasm] → ADP [cytosol] + H+ [cytosol] + L-Histidine [cytosol] + Phosphate [cytosol]. L-histidine transport via ABC system (periplasm) (EC 3.6.3.21), encoded by (WP_045296323.1 and WP_045296337.1) or (WP_045297061.1 and WP_045297062.1 and WP_045297167.1 and WP_045297168.1 and WP_084695452.1).
- H+ [periplasm] + L-Histidine [periplasm] ⇌ H+ [cytosol] + L-Histidine [cytosol]. L-histidine reversible transport via proton symport (periplasm), encoded by WP_045301215.1.
- H+ [periplasm] + Isocitrate [periplasm] ⇌ H+ [cytosol] + Isocitrate [cytosol]. ICITt kt, encoded by WP_045299914.1.
- ATP [cytosol] + H2O [cytosol] + L-Isoleucine [periplasm] → ADP [cytosol] + H+ [cytosol] + L-Isoleucine [cytosol] + Phosphate [cytosol]. L-isoleucine transport via ABC system (periplasm), encoded by WP_045299244.1 and WP_045299246.1 and WP_045299248.1 and WP_084695571.1 and WP_084695572.1.
- Lactose [cytosol] + H+ [periplasm] → H+ [cytosol] + Lactose [periplasm]. Lactose transport via proton aniport (periplasm), encoded by WP_045300178.1 or WP_052676765.1.
- H+ [periplasm] + S-Methyl-L-methionine [periplasm] → H+ [cytosol] + S-Methyl-L-methionine [cytosol]. S-methylmethionine permease (periplasm), encoded by WP_045297147.1.
- H+ [periplasm] + Mn2+ [periplasm] → H+ [cytosol] + Mn2+ [cytosol]. Manganese (Mn+2) transport in via proton symport (periplasm), encoded by WP_084695575.1.
- 2 H+ [periplasm] + Oxaloacetate [periplasm] → 2 H+ [cytosol] + Oxaloacetate [cytosol]. Oxaloacetate transport via proton symport 2 H  periplasm, encoded by WP_084695764.1.
- ATP [cytosol] + H2O [cytosol] + 1,2-dihexadecanoyl-sn-glycerol 3-phosphate [cytosol] → ADP [cytosol] + H+ [cytosol] + Phosphate [cytosol] + 1,2-dihexadecanoyl-sn-glycerol 3-phosphate [periplasm]. Phosphatidate transport via ABC system (n-C16:0, periplasm), encoded by WP_045296817.1 or WP_045298421.1.
- ATP [cytosol] + H2O [cytosol] + 1,2-dihexadec-9-enoyl-sn-glycerol 3-phosphate [cytosol] → ADP [cytosol] + H+ [cytosol] + Phosphate [cytosol] + 1,2-dihexadec-9-enoyl-sn-glycerol 3-phosphate [periplasm]. Phosphatidate transport via ABC system (n-C16:1, periplasm), encoded by WP_045296817.1 or WP_045298421.1.
- Sodium [periplasm] + Phenylacetic acid [periplasm] ⇌ Sodium [cytosol] + Phenylacetic acid [cytosol]. Phenylacetic acid transport via sodium symport MSF, encoded by WP_045297749.1.
- ATP [cytosol] + H2O [cytosol] + Phosphatidylethanolamine (didodecanoyl, n-C12:0) [cytosol] → ADP [cytosol] + H+ [cytosol] + Phosphate [cytosol] + Phosphatidylethanolamine (didodecanoyl, n-C12:0) [periplasm]. Phosphatidylethanolamine transport via ABC system (n-C12:0, periplasm), encoded by WP_045296817.1 or WP_045298421.1.
- ATP [cytosol] + H2O [cytosol] + Phosphatidylethanolamine (ditetradecanoyl, n-C14:0) [cytosol] → ADP [cytosol] + H+ [cytosol] + Phosphate [cytosol] + Phosphatidylethanolamine (ditetradecanoyl, n-C14:0) [periplasm]. Phosphatidylethanolamine transport via ABC system (n-C14:0, periplasm), encoded by WP_045296817.1 or WP_045298421.1.
- ATP [cytosol] + H2O [cytosol] + Phosphatidylethanolamine (ditetradec-7-enoyl, n-C14:1) [cytosol] → ADP [cytosol] + H+ [cytosol] + Phosphate [cytosol] + Phosphatidylethanolamine (ditetradec-7-enoyl, n-C14:1) [periplasm]. Phosphatidylethanolamine transport via ABC system (n-C14:1, periplasm), encoded by WP_045296817.1 or WP_045298421.1.
- ATP [cytosol] + H2O [cytosol] + Phosphatidylethanolamine (dihexadecanoyl, n-C16:0) [cytosol] → ADP [cytosol] + H+ [cytosol] + Phosphate [cytosol] + Phosphatidylethanolamine (dihexadecanoyl, n-C16:0) [periplasm]. Phosphatidylethanolamine transport via ABC system (n-C16:0, periplasm), encoded by WP_045296817.1 or WP_045298421.1.
- ATP [cytosol] + H2O [cytosol] + Phosphatidylethanolamine (dihexadec-9enoyl, n-C16:1) [cytosol] → ADP [cytosol] + H+ [cytosol] + Phosphate [cytosol] + Phosphatidylethanolamine (dihexadec-9enoyl, n-C16:1) [periplasm]. Phosphatidylethanolamine transport via ABC system (n-C16:1, periplasm), encoded by WP_045296817.1 or WP_045298421.1.
- ATP [cytosol] + H2O [cytosol] + Phosphatidylethanolamine (dioctadecanoyl, n-C18:0) [cytosol] → ADP [cytosol] + H+ [cytosol] + Phosphate [cytosol] + Phosphatidylethanolamine (dioctadecanoyl, n-C18:0) [periplasm]. Phosphatidylethanolamine transport via ABC system (n-C18:0, periplasm), encoded by WP_045296817.1 or WP_045298421.1.
- ATP [cytosol] + H2O [cytosol] + Phosphatidylethanolamine (dioctadec-11-enoyl, n-C18:1) [cytosol] → ADP [cytosol] + H+ [cytosol] + Phosphate [cytosol] + Phosphatidylethanolamine (dioctadec-11-enoyl, n-C18:1) [periplasm]. Phosphatidylethanolamine transport via ABC system (n-C18:1, periplasm), encoded by WP_045296817.1 or WP_045298421.1.
- ATP [cytosol] + H2O [cytosol] + Phosphatidylglycerol (didodecanoyl, n-C12:0) [cytosol] → ADP [cytosol] + H+ [cytosol] + Phosphate [cytosol] + Phosphatidylglycerol (didodecanoyl, n-C12:0) [periplasm]. Phosphatidylglycerol transport via ABC system (n-C12:0, periplasm), encoded by WP_045296817.1 or WP_045298421.1.
- ATP [cytosol] + H2O [cytosol] + Phosphatidylglycerol (ditetradecanoyl, n-C14:0) [cytosol] → ADP [cytosol] + H+ [cytosol] + Phosphate [cytosol] + Phosphatidylglycerol (ditetradecanoyl, n-C14:0) [periplasm]. Phosphatidylglycerol transport via ABC system (n-C14:0, periplasm), encoded by WP_045296817.1 or WP_045298421.1.
- ATP [cytosol] + H2O [cytosol] + Phosphatidylglycerol (ditetradec-7-enoyl, n-C14:1) [cytosol] → ADP [cytosol] + H+ [cytosol] + Phosphate [cytosol] + Phosphatidylglycerol (ditetradec-7-enoyl, n-C14:1) [periplasm]. Phosphatidylglycerol transport via ABC system (n-C14:1, periplasm), encoded by WP_045296817.1 or WP_045298421.1.
- ATP [cytosol] + H2O [cytosol] + Phosphatidylglycerol (dihexadecanoyl, n-C16:0) [cytosol] → ADP [cytosol] + H+ [cytosol] + Phosphate [cytosol] + Phosphatidylglycerol (dihexadecanoyl, n-C16:0) [periplasm]. Phosphatidylglycerol transport via ABC system (n-C16:0, periplasm), encoded by WP_045296817.1 or WP_045298421.1.
- ATP [cytosol] + H2O [cytosol] + Phosphatidylglycerol (dihexadec-9-enoyl, n-C16:1) [cytosol] → ADP [cytosol] + H+ [cytosol] + Phosphate [cytosol] + Phosphatidylglycerol (dihexadec-9-enoyl, n-C16:1) [periplasm]. Phosphatidylglycerol transport via ABC system (n-C16:1, periplasm), encoded by WP_045296817.1 or WP_045298421.1.
- ATP [cytosol] + H2O [cytosol] + Phosphatidylglycerol (dioctadecanoyl, n-C18:0) [cytosol] → ADP [cytosol] + H+ [cytosol] + Phosphate [cytosol] + Phosphatidylglycerol (dioctadecanoyl, n-C18:0) [periplasm]. Phosphatidylglycerol transport via ABC system (n-C18:0, periplasm), encoded by WP_045296817.1 or WP_045298421.1.
- ATP [cytosol] + H2O [cytosol] + Phosphatidylglycerol (dioctadec-11-enoyl, n-C18:1) [cytosol] → ADP [cytosol] + H+ [cytosol] + Phosphate [cytosol] + Phosphatidylglycerol (dioctadec-11-enoyl, n-C18:1) [periplasm]. Phosphatidylglycerol transport via ABC system (n-C18:1, periplasm), encoded by WP_045296817.1 or WP_045298421.1.
- ATP [cytosol] + H2O [cytosol] + Phosphatidylglycerophosphate (dihexadecanoyl, n-C16:0) [cytosol] → ADP [cytosol] + H+ [cytosol] + Phosphate [cytosol] + Phosphatidylglycerophosphate (dihexadecanoyl, n-C16:0) [periplasm]. Phosphatidylglycerophosphate transport via ABC system (n-C16:0, periplasm), encoded by WP_045296817.1 or WP_045298421.1.
- ATP [cytosol] + H2O [cytosol] + Protoheme [cytosol] → ADP [cytosol] + H+ [cytosol] + Phosphate [cytosol] + Protoheme [periplasm]. Protoheme transport via ABC system (periplasm) (EC 3.6.3.41), no gene assigned.
- H+ [periplasm] + Propionate (n-C3:0) [periplasm] → H+ [cytosol] + Propionate (n-C3:0) [cytosol]. H+/Propionate symporter (periplasm), encoded by WP_045297755.1.
- Sodium [periplasm] + Propionate (n-C3:0) [periplasm] → Sodium [cytosol] + Propionate (n-C3:0) [cytosol]. Na+/Propionate symporter (periplasm), encoded by WP_045297755.1.
- ATP [cytosol] + H2O [cytosol] + L-Proline [periplasm] → ADP [cytosol] + H+ [cytosol] + Phosphate [cytosol] + L-Proline [cytosol]. L-proline transport via ABC system (periplasm), encoded by WP_045297061.1 and WP_045297062.1 and WP_045297167.1 and WP_045297168.1 and WP_084695452.1.
- H+ [periplasm] + L-Proline [periplasm] ⇌ H+ [cytosol] + L-Proline [cytosol]. L-proline reversible transport via proton symport (periplasm), encoded by WP_045296452.1 or WP_045297105.1.
- ATP [cytosol] + H2O [cytosol] + L-Prolinylglycine [periplasm] → ADP [cytosol] + H+ [cytosol] + Phosphate [cytosol] + L-Prolinylglycine [cytosol]. L-Prolinylglycine (Pro-Gly) transport via ABC system (periplasm), encoded by (WP_045297468.1 and WP_045298557.1 and WP_045300352.1 and WP_045301922.1 and WP_084695554.1) or (WP_045297468.1 and WP_045300352.1 and WP_045300993.1 and WP_045301922.1 and WP_084695554.1).
- ATP [cytosol] + H2O [cytosol] + Putrescine [periplasm] → ADP [cytosol] + H+ [cytosol] + Phosphate [cytosol] + Putrescine [cytosol]. Putrescine transport via ABC system (periplasm) (EC 3.6.3.31), encoded by WP_045297226.1 or (WP_045299421.1 and WP_045299422.1 and WP_045299621.1 and WP_084695587.1) or (WP_045301368.1 and WP_045301370.1 and WP_045301372.1 and WP_045301672.1).
- H+ [periplasm] + Putrescine [periplasm] → H+ [cytosol] + Putrescine [cytosol]. Putrescine transport in via proton symport, encoded by WP_045296389.1 or WP_045302439.1.
- Sodium [periplasm] + Pyruvate [periplasm] → Sodium [cytosol] + Pyruvate [cytosol]. Pyruvate transport via sodium symport, encoded by WP_045297755.1.
- ATP [cytosol] + H2O [cytosol] + D-Ribose [periplasm] → ADP [cytosol] + H+ [cytosol] + Phosphate [cytosol] + D-Ribose [cytosol]. D-ribose transport via ABC system (periplasm) (EC 3.6.3.17), encoded by (WP_045297803.1 and WP_045297804.1 and WP_045297805.1) or (WP_045297803.1 and WP_045297804.1 and WP_045297805.1 and WP_084695491.1).
- H+ [periplasm] + L-Serine [periplasm] ⇌ H+ [cytosol] + L-Serine [cytosol]. L-serine reversible transport via proton symport (periplasm), no gene assigned.
- H+ [periplasm] + Shikimate [periplasm] → H+ [cytosol] + Shikimate [cytosol]. Shikimate transport in via proton symport (periplasm), encoded by WP_045299080.1 or WP_045300445.1.
- H+ [periplasm] + L-Tyrosine [periplasm] ⇌ H+ [cytosol] + L-Tyrosine [cytosol]. L-tyrosine reversible transport via proton symport (periplasm), encoded by WP_045301215.1.
- H+ [periplasm] + Uracil [periplasm] → H+ [cytosol] + Uracil [cytosol]. Uracil transport in via proton symport (periplasm), encoded by WP_045296255.1.
- ATP [cytosol] + H2O [cytosol] + L-Valine [periplasm] → ADP [cytosol] + H+ [cytosol] + Phosphate [cytosol] + L-Valine [cytosol]. L-valine transport via ABC system (periplasm), encoded by WP_045299244.1 and WP_045299246.1 and WP_045299248.1 and WP_084695571.1 and WP_084695572.1.
- H+ [periplasm] + L-Valine [periplasm] ⇌ H+ [cytosol] + L-Valine [cytosol]. L-valine reversible transport via proton symport (periplasm), no gene assigned.
- L-Arabinose [periplasm] + H+ [periplasm] ⇌ L-Arabinose [cytosol] + H+ [cytosol]. L-arabinose transport via proton symport (periplasm), no gene assigned.
- L-Arabinose [cytosol] + H+ [periplasm] → H+ [cytosol] + L-Arabinose [periplasm]. L-arabinose transport via proton antiport (periplasm), encoded by WP_045300178.1 or WP_052676765.1.
- ATP [cytosol] + H2O [cytosol] + L-Arginine [periplasm] → ADP [cytosol] + L-Arginine [cytosol] + H+ [cytosol] + Phosphate [cytosol]. L-arginine transport via ABC system (periplasm) (EC 3.6.3.21), encoded by WP_045296323.1 and WP_045296337.1.
- Agmatine [cytosol] + L-Arginine [periplasm] ⇌ L-Arginine [cytosol] + Agmatine [periplasm]. Arginine/agmatine antiport (periplasm), encoded by WP_045296452.1.
- L-Arginine [cytosol] + H+ [periplasm] → H+ [cytosol] + L-Arginine [periplasm]. L-arginine transport out via proton antiport (cytoplasm to periplasm), encoded by WP_045300378.1.
- Citrate [cytosol] + H+ [periplasm] → H+ [cytosol] + Citrate [periplasm]. Citrate transport out via proton antiport (periplasm), no gene assigned.
- Citrate [periplasm] + H+ [periplasm] → Citrate [cytosol] + H+ [cytosol]. CITt kt, encoded by WP_045299914.1.
- ATP [cytosol] + H2O [cytosol] + L-Cysteine [periplasm] → ADP [cytosol] + L-Cysteine [cytosol] + H+ [cytosol] + Phosphate [cytosol]. L-cysteine uptake via ABC system (periplasm) (EC 3.6.3.21), encoded by WP_045296323.1 and WP_045302089.1 and WP_045302091.1.
- L-Cysteine [cytosol] → L-Cysteine [periplasm]. L-cysteine export via facilitated transport, encoded by WP_084695744.1.
- GTP [cytosol] + H2O [cytosol] + Fe2+ [periplasm] → Fe2+ [cytosol] + GDP [cytosol] + H+ [cytosol] + Phosphate [cytosol]. Iron (II) transport via ABC system (GTP) (periplasm), encoded by WP_045302673.1.
- Fe2+ [cytosol] + H+ [periplasm] + Potassium [periplasm] → H+ [cytosol] + Potassium [cytosol] + Fe2+ [periplasm]. Iron(II) transport out via antiport (periplasm), no gene assigned.
- ATP [cytosol] + Reduced glutathione [cytosol] + H2O [cytosol] → ADP [cytosol] + H+ [cytosol] + Phosphate [cytosol] + Reduced glutathione [periplasm]. Glutathione export via ABC system (cytoplasm to periplasm), encoded by WP_045298421.1.
- ATP [cytosol] + H2O [cytosol] + Reduced glutathione [periplasm] → ADP [cytosol] + Reduced glutathione [cytosol] + H+ [cytosol] + Phosphate [cytosol]. Reduced glutathione via ABC system (periplasm), encoded by (WP_045296159.1 and WP_045296581.1 and WP_045301153.1 and WP_045302113.1) or (WP_045296159.1 and WP_045296961.1 and WP_045300989.1 and WP_045301153.1) or (WP_045296581.1 and WP_045301153.1 and WP_045302113.1 and WP_045302239.1).
- ATP [cytosol] + H2O [cytosol] + L-Lysine [periplasm] → ADP [cytosol] + H+ [cytosol] + L-Lysine [cytosol] + Phosphate [cytosol]. L-lysine transport via ABC system (periplasm) (EC 3.6.3.21), encoded by WP_045296323.1 and WP_045296337.1.
- L-Lysine [cytosol] + H+ [periplasm] → H+ [cytosol] + L-Lysine [periplasm]. L-lysine transport out via proton antiport (cytoplasm to periplasm), encoded by WP_045298703.1 or WP_045300378.1.
- H+ [periplasm] + Melibiose [periplasm] → H+ [cytosol] + Melibiose [cytosol]. Melibiose transport in via symport (periplasm), encoded by WP_045297624.1.
- Melibiose [cytosol] + H+ [periplasm] → H+ [cytosol] + Melibiose [periplasm]. Melibiose transport in via antiport (periplasm), encoded by WP_045300178.1 or WP_052676765.1.
- ATP [cytosol] + H2O [cytosol] + Spermidine [periplasm] → ADP [cytosol] + H+ [cytosol] + Phosphate [cytosol] + Spermidine [cytosol]. Spermidine transport via ABC system (periplasm) (EC 3.6.3.31), encoded by (WP_045299421.1 and WP_045299422.1 and WP_045299621.1 and WP_084695587.1) or (WP_045301368.1 and WP_045301370.1 and WP_045301372.1 and WP_045301672.1).
- Spermidine [cytosol] + H+ [periplasm] → H+ [cytosol] + Spermidine [periplasm]. Spermidine transport out via proton antiport (periplasm), no gene assigned.
- L-Threonine [cytosol] + H+ [periplasm] → H+ [cytosol] + L-Threonine [periplasm]. L-threonine efflux transport via proton antiport (periplasm), encoded by WP_084695764.1.
- H+ [periplasm] + L-Threonine [periplasm] ⇌ H+ [cytosol] + L-Threonine [cytosol]. L-threonine reversible transport via proton symport (periplasm), no gene assigned.

Genes: WP_045297755.1, WP_045296949.1, WP_045301257.1, WP_045297931.1, WP_045302646.1, WP_045297749.1, WP_045300756.1, WP_045297468.1, WP_045298557.1, WP_045300352.1, WP_045301922.1, WP_084695554.1, WP_045300993.1, WP_045300178.1, WP_052676765.1, WP_045296323.1, WP_045296337.1, WP_045296452.1, WP_045300378.1, WP_045299830.1, WP_045299914.1, WP_045297105.1, WP_045302089.1, WP_045302091.1, WP_084695744.1, WP_052676835.1, WP_045297011.1, WP_045297692.1, WP_045302673.1, WP_045297335.1, WP_045297932.1, WP_045300983.1, WP_045296033.1, WP_045296258.1, WP_045300288.1, WP_045300819.1, WP_045297803.1, WP_045297804.1, WP_045297805.1, WP_084695491.1, WP_084695620.1, WP_045299862.1, WP_045298421.1, WP_045296159.1, WP_045296581.1, WP_045301153.1, WP_045302113.1, WP_045296961.1, WP_045300989.1, WP_045302239.1, WP_045301086.1, WP_045297061.1, WP_045297062.1, WP_045297167.1, WP_045297168.1, WP_084695452.1, WP_045301215.1, WP_045299244.1, WP_045299246.1, WP_045299248.1, WP_084695571.1, WP_084695572.1, WP_045298703.1, WP_045297624.1, WP_045297147.1, WP_084695575.1, WP_084695764.1, WP_045296817.1, WP_045297226.1, WP_045299421.1, WP_045299422.1, WP_045299621.1, WP_084695587.1, WP_045301368.1, WP_045301370.1, WP_045301372.1, WP_045301672.1, WP_045296389.1, WP_045302439.1, WP_045299080.1, WP_045300445.1, WP_045296255.1